Two-component system - Tritonibacter mobilis
KEGG pathway rmb02020
Organism: Tritonibacter mobilis (Prokaryotes > Bacteria > Alphaproteobacteria > Tritonibacter)
Derived from the reference map by orthology, which does not show that the pathway is active here.
Class: Environmental Information Processing > Signal transduction

Two-component signal transduction systems enable bacteria to sense, respond, and adapt to changes in their environment or in their intracellular state. Each two-component system consists of a sensor protein-histidine kinase (HK) and a response regulator (RR). In the prototypical two-component pathway, the sensor HK phosphorylates its own conserved His residue in response to a signal(s) in the environment. Subsequently, the phosphoryl group of HK is transferred onto a specific Asp residue on the RR. The activated RR can then effect changes in cellular physiology, often by regulating gene expression. Two-component pathways thus often enable cells to sense and respond to stimuli by inducing changes in transcription.

Interactions and regulation (reference wiring, genes placed by orthology):
- Key: -> activation, -| inhibition, => induced expression, =| repressed expression, --- binding, -+- dissociation, ..> indirect effect, -/- lost interaction, ... state change.
- Orthophosphate is linked to K529_007025 [phoR] (relation type not given)
- K529_007025 [phoR] -> K529_007055 [phoB] (phosphorylation)
- Potassium cation is linked to K529_006165 [envZ] (relation type not given)
- K529_006165 [envZ] -> K529_014895 [ompR] (phosphorylation)
- K529_013380 [tctE] -> K529_013375 [tctD] (phosphorylation)
- K529_013375 [tctD] => K529_009360 [tctA] group (K529_009360 [tctA], K529_013065 [tctA], K529_013360 [tctA], K529_017210 [tctA], K529_018520 [tctA], K529_018795 [tctA], K529_021145 [tctA]); K529_009365 [tctB] group (K529_009365 [tctB], K529_013060 [tctB], K529_013365 [tctB], K529_017215 [tctB], K529_018515 [tctB], K529_021140 [tctB]); K529_009370 [tctC] group (K529_009370 [tctC], K529_013370 [tctC], K529_017220 [tctC], K529_018510 [tctC])
- K529_011655 [chvG] -> K529_011660 [chvI] (phosphorylation)

Genes:
- K529_007025: two-component sensor histidine kinase [K07636; EC 2.7.13.3]
- K529_007055: DNA-binding response regulator [K07657]
- K529_007030: phosphonate ABC transporter substrate-binding protein [K02040]
- K529_014855: cell envelope biogenesis protein OmpA [K02040]
- K529_006165: two-component sensor histidine kinase [K07638; EC 2.7.13.3]
- K529_014895: DNA-binding response regulator [K07659]
- K529_004310: serine protease [K04771; EC 3.4.21.107]
- K529_008180: flagellin [K02406]
- K529_008185: flagellin [K02406]
- K529_008190: flagellin [K02406]
- K529_014645: flagellin [K02406]
- K529_015145: flagellin [K02406]
- K529_019145: flagellin [K02406]
- K529_015050: flagellar motor stator protein MotA [K02556]
- K529_013380: ATPase [K07649; EC 2.7.13.3]
- K529_013375: DNA-binding response regulator [K07774]
- K529_009360: C4-dicarboxylate ABC transporter permease [K07793]
- K529_013065: TRAP transporter [K07793]
- K529_013360: tripartite tricarboxylate transporter TctA [K07793]
- K529_017210: hypothetical protein [K07793]
- K529_018520: tripartite tricarboxylate transporter TctA [K07793]
- K529_018795: hypothetical protein [K07793]
- K529_021145: C4-dicarboxylate ABC transporter permease [K07793]
- K529_009365: hypothetical protein [K07794]
- K529_013060: hypothetical protein [K07794]
- K529_013365: hypothetical protein [K07794]
- K529_017215: hypothetical protein [K07794]
- K529_018515: tricarboxylic transporter [K07794]
- K529_021140: hypothetical protein [K07794]
- K529_009370: Bordetella uptake protein [K07795]
- K529_013370: transporter [K07795]
- K529_017220: transporter [K07795]
- K529_018510: C4-dicarboxylate ABC transporter substrate-binding protein [K07795]
- K529_006895: heme
- K529_000005: chromosomal replication initiation protein DnaA [K02313]
- K529_022005: D-alanine--poly(phosphoribitol) ligase [K03367; EC 6.1.1.13]
- K529_022015: hypothetical protein [K03367; EC 6.1.1.13]
- K529_006230: hypothetical protein [K14205; EC 2.3.2.3]
- K529_011655: histidine kinase [K14980; EC 2.7.13.3]
- K529_011660: DNA-binding response regulator [K14981]
- K529_008595: DNA-binding response regulator [K07684]
- K529_009025: DNA-binding response regulator [K07684]
- ampC (K529_004945): class [K01467; EC 3.5.2.6]
